Lachancea_fermentati (Yeast-Species-GEMs, models): Exchange and demand reactions
Organism: Lachancea fermentati
247 reactions.

Boundary reactions, extracellular, leaves the system: (1->3)-beta-D-glucan; (R)-carnitine; (R)-lactate; (R)-mevalonate; (R)-pantothenate; (R,R)-2,3-butanediol; (S)-3-methyl-2-oxopentanoate; (S)-lactate; (S)-malate; 1-(sn-glycero-3-phospho)-1D-myo-inositol; 1-acylglycerophosphocholine; 2'-deoxyadenosine; 2'-deoxyguanosine; 2'-deoxyinosine; 2'-deoxyuridine; 2-isopropylmalate; 2-methylbutanal; 2-methylbutanol; 2-methylbutyl acetate; 2-oxoglutarate; 2-phenylethanol; 3-methylbutanal; 4-aminobenzoate; 5-aminolevulinate; 5-formyltetrahydrofolic acid; 7,8-diaminononanoate; 8-amino-7-oxononanoate; 9H-xanthine; acetaldehyde; acetate; adenine; adenosine 3',5'-bismonophosphate; adenosine; allantoate; allantoin; trehalose; alpha-D-glucosamine 6-phosphate; biotin; carbon dioxide; choline; citrate; cytidine; cytosine; D-arabinose; D-fructose; D-galactose; D-galacturonate; D-glucitol; D-mannose; D-ribose; D-xylose; decanoate; deoxycytidine; dTTP; episterol; ergosterol; ethanol; ethanolamine; ethyl acetate; fecosterol; FMN; folate; formate; fumarate; gamma-aminobutyrate; glutathione disulfide; glutathione; glycerol; L-glycine; glycolaldehyde; glyoxylate; guanine; guanosine; hexadecanal; hypoxanthine; indol-3-ylacetaldehyde; inosine; isoamyl acetate; isoamylol; isobutanol; isobutyl acetate; isobutyraldehyde; L-alanine; L-arabinitol; L-arabinose; L-arginine; L-asparagine; L-aspartate; L-cysteine; L-glucitol; L-glutamate; L-glutamine; L-histidine; L-homoserine; L-isoleucine; L-leucine; L-lysine; L-methionine; L-phenylalanine; L-proline; L-serine; L-sorbose; L-threonine; L-tryptophan; L-tyrosine; L-valine; lanosterol; laurate; maltose; myo-inositol; N,N'-diformyldityrosine; nicotinate; NMN; octanoate; ornithine; oxaloacetate; palmitate; palmitoleate; pectin; phenethyl acetate; phenylacetaldehyde; putrescine; pyridoxine; pyruvate; riboflavin; S-adenosyl-L-methionine; S-methyl-L-methionine; sn-glycero-3-phosphocholine; spermidine; spermine; stearate; succinate; sucrose; sulphite; taurine; TDP; thiamine; TMP; thymidine; tryptophol; uracil; urea; uridine; xanthosine; xylitol; zymosterol; 14-demethyllanosterol; ergosta-5,7,22,24(28)-tetraen-3beta-ol; butyrate; hexanoate.
Boundary reactions, extracellular, leaves the system: oleate; myristate; raffinose; melibiose; cysteamine; methanol; Ala-Gly; 3-oxalomalate(3-); 6-O-alpha-D-glucopyranosyl-D-fructofuranose; 5-dehydro-D-gluconate; D-tagatose; turanose; D-glucose 6-phosphate; alpha-maltotriose; D-glucose 1-phosphate; methyl alpha-D-glucopyranoside; D-Glucosamine; glycerone; Ala-Gln; Ala-Leu; Gly-Gln; Ala-His; Gly-Asn; Ala-Glu; Gly-Met; Ala-Asp; Gly-Glu; Ala-Thr; Met-Ala; L-citrulline; 2-aminobutanoate; choline phosphate; glycerol 1-phosphate; 2-phospho-D-glyceric acid; GMP; 3-phospho-serine; O-phosphonatooxy-D-serine(2-); diphosphate; triphosphate; phosphoenolpyruvate; N(omega)-phospho-L-arginine; carbamoyl phosphate; O-phosphoethanolamine; cysteamine S-phosphate; guanosine 2'-monophosphate; glycerol 2-phosphate(2-); 3'-GMP; 2-phosphoglycolate; 6-phospho-D-gluconate; D-mannose 6-phosphate; 2',3'-cyclic GMP; O(4)-phospho-L-tyrosine; O-phospho-L-threonine; 3-phosphonato-D-glycerate(3-); adenosine 2'-phosphate; 3'-AMP; 2',3'-cyclic AMP; D-mannose 1-phosphate; AMP; N(alpha)-acetyl-L-methionine; L-Methionine S-oxide; 3-sulfino-L-alanine; N-acetyl-L-cysteine; L-cysteate; 2-hydroxyethane-1-sulfonate; acetoacetate; N-acetyl-L-glutamate; UMP; CMP; thymidine 5'-monophosphate; thymidine 3'-monophosphate; cytidine 2'-phosphate; uridine 2'-phosphate; 3'-UMP; 2',3'-cyclic CMP; 2',3'-cyclic UMP.
Boundary reactions, extracellular, both ways: ammonium; D-glucose; H+; iron(2+); oxygen; phosphate; potassium; sodium; sulphate; H2O; chloride; Cu2(+); Mn(2+); Zn(2+); Mg(2+); Ca(2+).
Boundary reactions, extracellular, closed by default: bicarbonate.
Boundary reactions, cytoplasm, leaves the system: biomass.
Boundary reactions, cytoplasm, closed by default: lipid backbone; lipid chain.
Boundary reactions, cytoplasm, enters the system: cofactor.